Cholesterol metabolism in Bifidobacterium animalis ERR2221337
Subsystem of AGORA2 Bifidobacterium animalis ERR2221337, a genome-scale metabolic model of Bifidobacterium animalis ERR2221337, version 2.01. It holds 3 reactions and 1 gene.

1. Dimethylallyltranstransferase, EC 2.5.1.1
   Dimethylallyl diphosphate + Isopentenyl diphosphate => Geranyl diphosphate + Diphosphate  (cytosol)
   Genes: unknown genes and ERR2221337.contigs.RAST.CDS.1070

2. Geranyltranstransferase, EC 2.5.1.10
   Geranyl diphosphate + Isopentenyl diphosphate => Farnesyl diphosphate + Diphosphate  (cytosol)
   Genes: unknown genes and ERR2221337.contigs.RAST.CDS.1070 and unknown gene

3. Farnesyltranstransferase, EC 2.5.1.29
   Farnesyl diphosphate + Isopentenyl diphosphate => 2-trans,6-trans,10-trans-geranylgeranyl diphosphate(3-) + Diphosphate  (cytosol)
   Genes: ERR2221337.contigs.RAST.CDS.1070